Fatty acid biosynthesis in Larkinella knui

Class: Lipid metabolism. Proteins placed by automatic annotation (unreviewed entries).

Member: beta-ketoacyl-[acyl-carrier-protein] synthase III (EC 2.3.1.180). Genes: fabH (EHT87_27590, A0A3P1CCF5), fabH (EHT87_25750, A0A3P1CET9)
  malonyl-[ACP] + acetyl-CoA + H(+) = 3-oxobutanoyl-[ACP] + CO2 + CoA [RHEA:12080]
Member: 3-oxoacyl-[acyl-carrier-protein] reductase (EC 1.1.1.100). Genes: fabG (EHT87_04285, A0A3P1CW42)
  a (3R)-hydroxyacyl-[ACP] + NADP(+) = a 3-oxoacyl-[ACP] + NADPH + H(+) [RHEA:17397]
Member: beta-ketoacyl-[acyl-carrier-protein] synthase I (EC 2.3.1.41); beta-ketoacyl-[acyl-carrier-protein] synthase II (EC 2.3.1.179). Genes: fabF (EHT87_10185, A0A3P1CPE3), fabF (EHT87_12040, A0A3P1CQB5), fabF (EHT87_13625, A0A3P1CQJ6)
  a fatty acyl-[ACP] + malonyl-[ACP] + H(+) = a 3-oxoacyl-[ACP] + holo-[ACP] + CO2 [RHEA:22836]
  (9Z)-hexadecenoyl-[ACP] + malonyl-[ACP] + H(+) = 3-oxo-(11Z)-octadecenoyl-[ACP] + holo-[ACP] + CO2 [RHEA:55040]
Other members. Genes: acpP (EHT87_26995, A0A3P1CBU1), accB (EHT87_27580, A0A3P1CCC6), acpP (EHT87_13620, A0A3P1CRG4)
